# Coenzyme metabolism > prenylquinone biosynthesis > ubiquinone biosynthesis > hydroxylase (COQ6)

Organism: Setaria italica
Source: MapMan bin assignment (PLAZA 5.0)

Genes assigned to this bin (1):
- Seita.9G019000

Identifier: 7.8.3.4
Parent bin: Coenzyme metabolism > prenylquinone biosynthesis > ubiquinone biosynthesis
